A KEGG organism pathway
Organism: Carboxydocella thermautotrophica (Prokaryotes > Bacteria > Clostridia > Carboxydocella)
Derived from the reference map by orthology, which does not show that the pathway is active here.
Only part of this genome's gene assignments is listed here.

[Reaction sequence 1]
1) IMP => Xanthosine 5'-phosphate. IMP + NAD+ + H2O <=> Xanthosine 5'-phosphate + NADH + H+ (R01130, EC 1.1.1.205). Catalysed by IMP dehydrogenase: CFE_1383.
2) Xanthosine 5'-phosphate => GMP. ATP + Xanthosine 5'-phosphate + Ammonia <=> AMP + Diphosphate + GMP (R01230, EC 6.3.5.2). Catalysed by GMP synthase (glutamine-hydrolysing): CFE_0137. Alternatively: ATP + Xanthosine 5'-phosphate + L-Glutamine + H2O <=> AMP + Diphosphate + GMP + L-Glutamate (R01231, EC 6.3.5.2). Catalysed by GMP synthase (glutamine-hydrolysing): CFE_0137.
3) GMP <=> GDP. ATP + GMP <=> ADP + GDP (R00332, EC 2.7.4.8). Catalysed by guanylate kinase: CFE_1118.
4) GDP <=> GTP. ATP + GDP <=> ADP + GTP (R00330, EC 2.7.4.6). Catalysed by nucleoside-diphosphate kinase: CFE_0086.

[Reaction sequence 2 (genes listed for only part of it)]
1) IMP => N6-(1,2-Dicarboxyethyl)-AMP. GTP + IMP + L-Aspartate <=> GDP + Orthophosphate + N6-(1,2-Dicarboxyethyl)-AMP (R01135, EC 6.3.4.4). Catalysed by adenylosuccinate synthase: CFE_2724.
2) N6-(1,2-Dicarboxyethyl)-AMP => AMP. Reaction R01083.
3) AMP <=> ADP. ATP + AMP <=> 2 ADP (R00127, EC 2.7.4.3). Catalysed by adenylate kinase: CFE_1640.
4) ADP <=> ATP. ATP + NDP <=> ADP + Nucleoside triphosphate (R00331, EC 2.7.4.6). Catalysed by nucleoside-diphosphate kinase: CFE_0086.

[Reaction sequence 3 (genes listed for only part of it)]
1) 5-Phospho-alpha-D-ribose 1-diphosphate + L-Glutamine => 5-Phosphoribosylamine. 5-Phosphoribosylamine + Diphosphate + L-Glutamate <=> L-Glutamine + 5-Phospho-alpha-D-ribose 1-diphosphate + H2O (R01072, EC 2.4.2.14). Catalysed by amidophosphoribosyltransferase: CFE_0151.
2) 5-Phosphoribosylamine => 5'-Phosphoribosylglycinamide. ATP + 5-Phosphoribosylamine + Glycine <=> ADP + Orthophosphate + 5'-Phosphoribosylglycinamide (R04144, EC 6.3.4.13). Catalysed by phosphoribosylamine---glycine ligase: CFE_0156.
3) 5'-Phosphoribosylglycinamide => 5'-Phosphoribosyl-N-formylglycinamide. 10-Formyltetrahydrofolate + 5'-Phosphoribosylglycinamide <=> Tetrahydrofolate + 5'-Phosphoribosyl-N-formylglycinamide (R04325, EC 2.1.2.2). Catalysed by phosphoribosylglycinamide formyltransferase 1: CFE_0153.
4) 5'-Phosphoribosyl-N-formylglycinamide => 2-(Formamido)-N1-(5'-phosphoribosyl)acetamidine. ATP + 5'-Phosphoribosyl-N-formylglycinamide + L-Glutamine + H2O <=> ADP + Orthophosphate + 2-(Formamido)-N1-(5'-phosphoribosyl)acetamidine + L-Glutamate (R04463, EC 6.3.5.3). Catalysed by phosphoribosylformylglycinamidine synthase: CFE_0146.
5) 2-(Formamido)-N1-(5'-phosphoribosyl)acetamidine => Aminoimidazole ribotide. ATP + 2-(Formamido)-N1-(5'-phosphoribosyl)acetamidine <=> ADP + Orthophosphate + Aminoimidazole ribotide (R04208, EC 6.3.3.1). Catalysed by phosphoribosylformylglycinamidine cyclo-ligase: CFE_0152.
6) Aminoimidazole ribotide => 5-Carboxyamino-1-(5-phospho-D-ribosyl)imidazole. Reaction R07404.
7) 5-Carboxyamino-1-(5-phospho-D-ribosyl)imidazole <=> 1-(5-Phospho-D-ribosyl)-5-amino-4-imidazolecarboxylate (R07405, EC 5.4.99.18). Catalysed by 5-(carboxyamino)imidazole ribonucleotide mutase: CFE_0148.
8) 1-(5-Phospho-D-ribosyl)-5-amino-4-imidazolecarboxylate <=> 1-(5'-Phosphoribosyl)-5-amino-4-(N-succinocarboxamide)-imidazole. ATP + 1-(5-Phospho-D-ribosyl)-5-amino-4-imidazolecarboxylate + L-Aspartate <=> ADP + Orthophosphate + 1-(5'-Phosphoribosyl)-5-amino-4-(N-succinocarboxamide)-imidazole (R04591, EC 6.3.2.6). Catalysed by phosphoribosylaminoimidazole-succinocarboxamide synthase: CFE_0150.
9) 1-(5'-Phosphoribosyl)-5-amino-4-(N-succinocarboxamide)-imidazole <=> 1-(5'-Phosphoribosyl)-5-amino-4-imidazolecarboxamide. Reaction R04559.
10) 1-(5'-Phosphoribosyl)-5-amino-4-imidazolecarboxamide => 1-(5'-Phosphoribosyl)-5-formamido-4-imidazolecarboxamide. 10-Formyltetrahydrofolate + 1-(5'-Phosphoribosyl)-5-amino-4-imidazolecarboxamide <=> Tetrahydrofolate + 1-(5'-Phosphoribosyl)-5-formamido-4-imidazolecarboxamide (R04560, EC 2.1.2.3). Catalysed by phosphoribosylaminoimidazolecarboxamide formyltransferase / IMP cyclohydrolase: CFE_0154.
11) 1-(5'-Phosphoribosyl)-5-formamido-4-imidazolecarboxamide <=> IMP. IMP + H2O <=> 1-(5'-Phosphoribosyl)-5-formamido-4-imidazolecarboxamide (R01127, EC 3.5.4.10). Catalysed by phosphoribosylaminoimidazolecarboxamide formyltransferase / IMP cyclohydrolase: CFE_0154.

[Reaction sequence 4 (genes listed for only part of it)]
1) AMP => IMP. Reaction R00181.
2) IMP => Inosine. IMP + H2O <=> Inosine + Orthophosphate (R01126, EC 3.1.3.5). Catalysed by 5'/3'-nucleotidase: CFE_1357.
3) From the substrate of step 1: AMP => Adenosine. AMP + H2O <=> Adenosine + Orthophosphate (R00183, EC 3.1.3.5). Catalysed by 5'/3'-nucleotidase: CFE_1357.
4) Adenosine => Inosine. Adenosine + H2O <=> Inosine + Ammonia (R01560, EC 3.5.4.4). Catalysed by purine-nucleoside/S-methyl-5'-thioadenosine phosphorylase / adenosine deaminase: CFE_1818.
5) Inosine <=> Hypoxanthine. Inosine + Orthophosphate <=> Hypoxanthine + alpha-D-Ribose 1-phosphate (R01863, EC 2.4.2.1). Catalysed by purine-nucleoside phosphorylase: CFE_0878; purine-nucleoside/S-methyl-5'-thioadenosine phosphorylase / adenosine deaminase: CFE_1818.
6) Hypoxanthine => Xanthine. Reaction R01768 or R01769.
7) Xanthine => Urate. Reaction R02103 or R02107.

[Reaction sequence 5 (genes listed for only part of it)]
1) GMP => Guanosine. GMP + H2O <=> Guanosine + Orthophosphate (R01227, EC 3.1.3.5). Catalysed by 5'/3'-nucleotidase: CFE_1357.
2) Guanosine <=> Guanine. Guanosine + Orthophosphate <=> Guanine + alpha-D-Ribose 1-phosphate (R02147, EC 2.4.2.1). Catalysed by purine-nucleoside phosphorylase: CFE_0878; purine-nucleoside/S-methyl-5'-thioadenosine phosphorylase / adenosine deaminase: CFE_1818.
3) Guanine => Xanthine. Reaction R01676.
4) Xanthine => Urate. Reaction R02103 or R02107.

[Further reactions]
- D-Ribose 5-phosphate => 5-Phospho-alpha-D-ribose 1-diphosphate. ATP + D-Ribose 5-phosphate <=> AMP + 5-Phospho-alpha-D-ribose 1-diphosphate (R01049, EC 2.7.6.1). Catalysed by ribose-phosphate pyrophosphokinase: CFE_0052.
- 1-(5'-Phosphoribosyl)-5-amino-4-imidazolecarboxamide <=> 5-Amino-4-imidazolecarboxyamide. 1-(5'-Phosphoribosyl)-5-amino-4-imidazolecarboxamide + Diphosphate <=> 5-Amino-4-imidazolecarboxyamide + 5-Phospho-alpha-D-ribose 1-diphosphate (R04378, EC 2.4.2.7). Catalysed by adenine phosphoribosyltransferase: CFE_2316.
- Hypoxanthine => IMP. IMP + Diphosphate <=> Hypoxanthine + 5-Phospho-alpha-D-ribose 1-diphosphate (R01132, EC 2.4.2.8). Catalysed by hypoxanthine phosphoribosyltransferase: CFE_0136.
- Adenine <=> Deoxyadenosine. Deoxyadenosine + Orthophosphate <=> Adenine + 2-Deoxy-D-ribose 1-phosphate (R02557, EC 2.4.2.1). Catalysed by purine-nucleoside phosphorylase: CFE_0878.
- dAMP <=> dADP. ATP + dAMP <=> ADP + dADP (R01547, EC 2.7.4.3). Catalysed by adenylate kinase: CFE_1640.
- dADP <=> dATP. ATP + dADP <=> ADP + dATP (R01137, EC 2.7.4.6). Catalysed by nucleoside-diphosphate kinase: CFE_0086.
- dAMP <=> Deoxyadenosine. dAMP + H2O <=> Deoxyadenosine + Orthophosphate (R02088, EC 3.1.3.5). Catalysed by 5'/3'-nucleotidase: CFE_1357.
- Deoxyinosine <=> Hypoxanthine. Deoxyinosine + Orthophosphate <=> Hypoxanthine + 2-Deoxy-D-ribose 1-phosphate (R02748, EC 2.4.2.1). Catalysed by purine-nucleoside phosphorylase: CFE_0878.
- AMP <=> Adenine. AMP + Diphosphate <=> Adenine + 5-Phospho-alpha-D-ribose 1-diphosphate (R00190, EC 2.4.2.7). Catalysed by adenine phosphoribosyltransferase: CFE_2316.
- Adenosine <=> Adenine. Adenosine + Orthophosphate <=> Adenine + alpha-D-Ribose 1-phosphate (R01561, EC 2.4.2.1). Catalysed by purine-nucleoside phosphorylase: CFE_0878; purine-nucleoside/S-methyl-5'-thioadenosine phosphorylase / adenosine deaminase: CFE_1818.
- Xanthine => Xanthosine 5'-phosphate. Xanthosine 5'-phosphate + Diphosphate <=> Xanthine + 5-Phospho-alpha-D-ribose 1-diphosphate (R02142, EC 2.4.2.22, 2.4.2.8). Catalysed by hypoxanthine phosphoribosyltransferase: CFE_0136; xanthine phosphoribosyltransferase: CFE_1839.
- Xanthosine 5'-phosphate => Xanthosine. Xanthosine 5'-phosphate + H2O <=> Xanthosine + Orthophosphate (R02719, EC 3.1.3.5). Catalysed by 5'/3'-nucleotidase: CFE_1357.
- Xanthosine <=> Xanthine. Xanthosine + Orthophosphate <=> Xanthine + alpha-D-Ribose 1-phosphate (R02297, EC 2.4.2.1). Catalysed by purine-nucleoside phosphorylase: CFE_0878.
- ATP => dATP. ATP + Formate <=> dATP + CO2 + H2O (R11634, EC 1.1.98.6). Catalysed by ribonucleoside-triphosphate reductase (formate): CFE_0115.
- Guanine => GMP. GMP + Diphosphate <=> Guanine + 5-Phospho-alpha-D-ribose 1-diphosphate (R01229, EC 2.4.2.22, 2.4.2.8). Catalysed by hypoxanthine phosphoribosyltransferase: CFE_0136; xanthine phosphoribosyltransferase: CFE_1839.
- dGDP <=> dGTP. ATP + dGDP <=> ADP + dGTP (R01857, EC 2.7.4.6). Catalysed by nucleoside-diphosphate kinase: CFE_0086.
- dGTP => dGMP. dGTP + H2O <=> dGMP + Diphosphate (R01855, EC 3.6.1.-). Catalysed by XTP/dITP diphosphohydrolase: CFE_0630.
- dGMP <=> Deoxyguanosine. dGMP + H2O <=> Deoxyguanosine + Orthophosphate (R01968, EC 3.1.3.5). Catalysed by 5'/3'-nucleotidase: CFE_1357.
- dGMP <=> dGDP. ATP + dGMP <=> ADP + dGDP (R02090, EC 2.7.4.8). Catalysed by guanylate kinase: CFE_1118.
- dZMP => dZDP. dZMP + ATP <=> dZDP + ADP (R12852, EC 2.7.4.8). Catalysed by guanylate kinase: CFE_1118.
- dZDP => dZTP. dZDP + ATP <=> dZTP + ADP (R12853, EC 2.7.4.6). Catalysed by nucleoside-diphosphate kinase: CFE_0086.
- Deoxyguanosine <=> Guanine. Deoxyguanosine + Orthophosphate <=> Guanine + 2-Deoxy-D-ribose 1-phosphate (R01969, EC 2.4.2.1). Catalysed by purine-nucleoside phosphorylase: CFE_0878.
- dGTP => Deoxyguanosine. dGTP + H2O <=> Deoxyguanosine + Triphosphate (R01856, EC 3.1.5.1). Catalysed by dGTPase: CFE_0966.
- GTP => Guanosine 3'-diphosphate 5'-triphosphate. ATP + GTP <=> AMP + Guanosine 3'-diphosphate 5'-triphosphate (R00429, EC 2.7.6.5). Catalysed by GTP diphosphokinase / guanosine-3',5'-bis(diphosphate) 3'-diphosphatase: CFE_2315.
- Guanosine 3'-diphosphate 5'-triphosphate <=> Guanosine 3',5'-bis(diphosphate). Guanosine 3'-diphosphate 5'-triphosphate + H2O <=> Guanosine 3',5'-bis(diphosphate) + Orthophosphate (R03409, EC 3.6.1.11, 3.6.1.40). Catalysed by exopolyphosphatase / guanosine-5'-triphosphate,3'-diphosphate pyrophosphatase: CFE_0080.
- Guanosine 3',5'-bis(diphosphate) <=> GDP. Guanosine 3',5'-bis(diphosphate) + H2O <=> GDP + Diphosphate (R00336, EC 3.1.7.2). Catalysed by GTP diphosphokinase / guanosine-3',5'-bis(diphosphate) 3'-diphosphatase: CFE_2315.
- GTP => dGTP. GTP + Formate <=> dGTP + CO2 + H2O (R11633, EC 1.1.98.6). Catalysed by ribonucleoside-triphosphate reductase (formate): CFE_0115.
- IDP <=> ITP. ATP + IDP <=> ADP + ITP (R00722, EC 2.7.4.6). Catalysed by nucleoside-diphosphate kinase: CFE_0086.
- ITP => IMP. ITP + H2O <=> IMP + Diphosphate (R00720, EC 3.6.1.66). Catalysed by XTP/dITP diphosphohydrolase: CFE_0630.
- ADP-ribose => D-Ribose 5-phosphate. ADP-ribose + H2O <=> AMP + D-Ribose 5-phosphate (R01054, EC 3.6.1.13, 3.6.1.-). Catalysed by ADP-ribose diphosphatase: CFE_1488.
- alpha-D-Ribose 1-phosphate <=> D-Ribose 5-phosphate (R01057, EC 5.4.2.7). Catalysed by phosphopentomutase: CFE_0877.
- XTP => Xanthosine 5'-phosphate. XTP + H2O <=> Xanthosine 5'-phosphate + Diphosphate (R02720, EC 3.6.1.66). Catalysed by XTP/dITP diphosphohydrolase: CFE_0630.
- dIDP <=> dITP. ATP + dIDP <=> ADP + dITP (R03530, EC 2.7.4.6). Catalysed by nucleoside-diphosphate kinase: CFE_0086.
- dITP => 2'-Deoxyinosine 5'-phosphate. dITP + H2O <=> 2'-Deoxyinosine 5'-phosphate + Diphosphate (R03531, EC 3.6.1.66). Catalysed by XTP/dITP diphosphohydrolase: CFE_0630.
- 2',3'-Cyclic AMP => 3'-AMP. 2',3'-Cyclic AMP + H2O <=> 3'-AMP (R03537, EC 3.1.4.16). Catalysed by 2',3'-cyclic-nucleotide 2'-phosphodiesterase: CFE_1366.
- 3'-AMP => Adenosine. 3'-AMP + H2O <=> Adenosine + Orthophosphate (R01562, EC 3.1.3.6). Catalysed by 5'/3'-nucleotidase: CFE_1357.
- 2',3'-Cyclic GMP => Guanosine 3'-phosphate. 2',3'-Cyclic GMP + H2O <=> Guanosine 3'-phosphate (R05135, EC 3.1.4.16). Catalysed by 2',3'-cyclic-nucleotide 2'-phosphodiesterase: CFE_1366.
- Guanosine 3'-phosphate => Guanosine. Guanosine 3'-phosphate + H2O <=> Guanosine + Orthophosphate (R02148, EC 3.1.3.6). Catalysed by 5'/3'-nucleotidase: CFE_1357.
- Sulfate => Adenylyl sulfate. ATP + Sulfate <=> Diphosphate + Adenylyl sulfate (R00529, EC 2.7.7.4). Catalysed by sulfate adenylyltransferase: CFE_1038.
- Adenylyl sulfate => 3'-Phosphoadenylyl sulfate. ATP + Adenylyl sulfate <=> ADP + 3'-Phosphoadenylyl sulfate (R00509, EC 2.7.1.25). Catalysed by adenylylsulfate kinase: CFE_1040.

This pathway is Purine metabolism - Carboxydocella thermautotrophica.
KEGG pathway cthm00230
Class: Metabolism > Nucleotide metabolism

[Modules complete in this genome]
- Adenine ribonucleotide biosynthesis, IMP => ADP,ATP (M00049)
- Guanine ribonucleotide biosynthesis, IMP => GDP,GTP (M00050)
- PRPP biosynthesis, ribose-5P => PRPP (M00005)
